# Sesquiterpenoid and triterpenoid biosynthesis - Kribbella flavida
KEGG pathway kfl00909
Organism: Kribbella flavida (Prokaryotes > Bacteria > Actinomycetota > Kribbella)
Derived from the reference map by orthology, which does not show that the pathway is active here.
Class: Metabolism > Metabolism of terpenoids and polyketides

Sesquiterpenoids (C15 terpenoids) are a group of terpenoids consisting of three isoprene units. They are derive from farnesyl diphosphate (FPP) and can be cyclized to produce various skeletal structures. Sesquiterpenoid biosynthesis begins with the loss of diphosphate from FPP under the action of sesquiterpene synthesis enzymes, generating an allylic cation that is highly susceptible to intramolecular attacks. Cyclization of the farnesyl cation may take place onto either of the remaining double bonds with the result that 6-, 10-, or 11-membered rings may be formed. Many sesquiterpenoids have been isolated from plants, fungi, marine organisms, and Streptomyces species. This map shows a few examples of acyclic and cyclic sesquiterpenoids.

Reactions
trans,trans-Farnesyl diphosphate => (1E,4S,5E,7R)-Germacra-1(10),5-dien-11-ol. trans,trans-Farnesyl diphosphate + H2O <=> (1E,4S,5E,7R)-Germacra-1(10),5-dien-11-ol + Diphosphate (R07647, EC 4.2.3.22). Catalysed by germacradienol/geosmin synthase: Kfla_4247.
(1E,4S,5E,7R)-Germacra-1(10),5-dien-11-ol => Geosmin. (1E,4S,5E,7R)-Germacra-1(10),5-dien-11-ol + H2O <=> Geosmin + Acetone (R09487, EC 4.1.99.16). Catalysed by germacradienol/geosmin synthase: Kfla_4247.
trans,trans-Farnesyl diphosphate => (-)-Germacrene D. trans,trans-Farnesyl diphosphate <=> (-)-Germacrene D + Diphosphate (R07648, EC 4.2.3.75). Catalysed by germacradienol/geosmin synthase: Kfla_4247.
